Organism: Rhodopirellula bahusiensis. Proteins placed by automatic annotation (unreviewed entries).

Other members. Genes: CEE69_14450 (A0A2G1W6Z8)

Pathway: osmoregulated periplasmic glucan (OPG) biosynthesis (glycan metabolism) in Rhodopirellula bahusiensis.
